Heme A biosynthesis in Sphingomonas spermidinifaciens

Class: Porphyrin-containing compound metabolism. Proteins placed by automatic annotation (unreviewed entries).

Sub-pathway: heme A from heme O
Step 1 of 1: heme a synthase (EC 1.17.99.9). Genes: ctaA (COC42_16430, A0A2A4B0V2)
  Fe(II)-heme o + 2 A + H2O = Fe(II)-heme a + 2 AH2 [RHEA:63388]
